Organism: Maribacter algarum (ex Zhang et al. 2020). Proteins placed by automatic annotation (unreviewed entries).

Sub-pathway: malonyl-CoA from acetyl-CoA
Step 1 of 1: biotin carboxylase (EC 6.3.4.14). Genes: accC (FEE95_06525, A0A5S3PVV2)
  N(6)-biotinyl-L-lysyl-[protein] + hydrogencarbonate + ATP = N(6)-carboxybiotinyl-L-lysyl-[protein] + ADP + phosphate + H(+) [RHEA:13501]
Step 1 of 1: acetyl-CoA carboxytransferase (EC 2.1.3.15). Genes: accA (FEE95_20590, A0A5S3PH61), accD (FEE95_16240, A0A5S3PP24)
  N(6)-carboxybiotinyl-L-lysyl-[protein] + acetyl-CoA = N(6)-biotinyl-L-lysyl-[protein] + malonyl-CoA [RHEA:54728]

Not placed at a step:
Other members. Genes: accC (FEE95_03990, A0A5S3PUA6)

Pathway: malonyl-CoA biosynthesis (lipid metabolism) in Maribacter algarum (ex Zhang et al. 2020).
